Organism: Pelagovum pacificum SM1903, genome GCF_016134045.1 (Alphaproteobacteria); 4 of 10 orthologous groups of one pathway present.

- AcoB, Pyruvate/2-oxoglutarate/acetoin dehydrogenase complex, dehydrogenase (E1) component, beta subunit (COG0022; EC 1.2.4.1): I8N54_RS10325 (WP_140192647.1, 470 aa)
- AceF, Pyruvate/2-oxoglutarate dehydrogenase complex, dihydrolipoamide acyltransferase (E2) component (COG0508; EC 2.3.1.12): I8N54_RS10325 (WP_140192647.1, 470 aa), I8N54_RS10335 (WP_140192645.1, 454 aa), I8N54_RS16950 (WP_140196602.1, 522 aa)
- AcoA, TPP-dependent pyruvate or acetoin dehydrogenase subunit alpha (COG1071; EC 1.2.4.1): I8N54_RS10320 (WP_140192648.1, 338 aa)
- AceE, Pyruvate dehydrogenase complex, dehydrogenase (E1) component (COG2609; EC 1.2.4.1): I8N54_RS17590 (WP_140196841.1, 789 aa)
Not found in this genome: PorA (COG0674), PorB (COG1013), PorG (COG1014), PorD (COG1144), PflD (COG1882), PDC1 (COG3961)

Pathway or system: Pyruvate oxidation.
